Organism: Bacillus anthracis. Proteins placed by automatic annotation (unreviewed entries).

Member: methylisocitrate lyase (EC 4.1.3.30). Genes: prpB (GBAA_2350, A0A6L7HJ56), prpB (BA_2350, A0AAC8SCC6)
  (2S,3R)-3-hydroxybutane-1,2,3-tricarboxylate = pyruvate + succinate [RHEA:16809]

Pathway: propanoate degradation (organic acid metabolism) in Bacillus anthracis.
